Organism: Capsicum annuum
Source: MapMan bin assignment (PLAZA 5.0)

Genes assigned to this bin (3):
- CAN.G1312.17
- CAN.G1858.6
- CAN.G402.8

MapMan bin: Lipid metabolism > glycerolipid biosynthesis > phosphatidylglycerol > phosphatidylglycerophosphate phosphatase (PTPMT)
Identifier: 5.2.7.4
Parent bin: Lipid metabolism > glycerolipid biosynthesis > phosphatidylglycerol
